Pathway: Tryptophan metabolism - Campylobacter cuniculorum
KEGG pathway ccun00380
Organism: Campylobacter cuniculorum (Prokaryotes > Bacteria > Campylobacterota > Campylobacter)
Projected from a reference pathway through KEGG orthologs, so not all of it need apply to this organism.
Class: Metabolism > Amino acid metabolism

[Reactions]
3-Hydroxyanthranilate => Cinnavalininate. 2 3-Hydroxyanthranilate + 4 Oxygen <=> Cinnavalininate + 2 Superoxide + 2 Hydrogen peroxide + 2 H+ (R02670, EC 1.11.1.6). Catalysed by catalase: katA (CCUN_1680).
3-Indoleacetonitrile => Indole-3-acetate. 3-Indoleacetonitrile + 2 H2O <=> Indole-3-acetate + Ammonia (R03093, EC 3.5.5.1). Catalysed by nitrilase: CCUN_1661.
